A KEGG organism pathway
Organism: Moorena producens (Prokaryotes > Bacteria > Cyanobacteriota > Moorena)
Projected from a reference pathway through KEGG orthologs, so not all of it need apply to this organism.

Reaction sequence 1
1. Chorismate => Anthranilate. Chorismate + Ammonia <=> Anthranilate + Pyruvate + H2O (R00985, EC 4.1.3.27). Catalysed by anthranilate synthase component I: BJP34_16990; anthranilate synthase component II: BJP34_10055. Alternatively: Chorismate + L-Glutamine <=> Anthranilate + Pyruvate + L-Glutamate (R00986, EC 4.1.3.27). Catalysed by anthranilate synthase component I: BJP34_16990; anthranilate synthase component II: BJP34_10055.
2. Anthranilate <=> N-(5-Phospho-D-ribosyl)anthranilate. N-(5-Phospho-D-ribosyl)anthranilate + Diphosphate <=> Anthranilate + 5-Phospho-alpha-D-ribose 1-diphosphate (R01073, EC 2.4.2.18). Catalysed by anthranilate phosphoribosyltransferase: BJP34_09095.
3. N-(5-Phospho-D-ribosyl)anthranilate <=> 1-(2-Carboxyphenylamino)-1-deoxy-D-ribulose 5-phosphate (R03509, EC 5.3.1.24). Catalysed by phosphoribosylanthranilate isomerase: BJP34_10630.
4. 1-(2-Carboxyphenylamino)-1-deoxy-D-ribulose 5-phosphate <=> Indoleglycerol phosphate. 1-(2-Carboxyphenylamino)-1-deoxy-D-ribulose 5-phosphate <=> Indoleglycerol phosphate + CO2 + H2O (R03508, EC 4.1.1.48). Catalysed by indole-3-glycerol phosphate synthase: BJP34_20945.
5. Indoleglycerol phosphate <=> L-Tryptophan. L-Serine + Indoleglycerol phosphate <=> L-Tryptophan + D-Glyceraldehyde 3-phosphate + H2O (R02722, EC 4.2.1.20). Catalysed by tryptophan synthase alpha chain: BJP34_09960; tryptophan synthase beta chain: BJP34_17690.

Reaction sequence 2 (genes listed for only part of it)
1. Phosphoenolpyruvate + D-Erythrose 4-phosphate => 2-Dehydro-3-deoxy-D-arabino-heptonate 7-phosphate. Phosphoenolpyruvate + D-Erythrose 4-phosphate + H2O <=> 2-Dehydro-3-deoxy-D-arabino-heptonate 7-phosphate + Orthophosphate (R01826, EC 2.5.1.54). Catalysed by 3-deoxy-7-phosphoheptulonate synthase: BJP34_12130, BJP34_21035, BJP34_31780.
2. 2-Dehydro-3-deoxy-D-arabino-heptonate 7-phosphate => 3-Dehydroquinate. 2-Dehydro-3-deoxy-D-arabino-heptonate 7-phosphate <=> 3-Dehydroquinate + Orthophosphate (R03083, EC 4.2.3.4). Catalysed by 3-dehydroquinate synthase: BJP34_27660.
3. 3-Dehydroquinate <=> 3-Dehydroshikimate. 3-Dehydroquinate <=> 3-Dehydroshikimate + H2O (R03084, EC 4.2.1.10). Catalysed by 3-dehydroquinate dehydratase II: BJP34_33850.
4. 3-Dehydroshikimate <=> Shikimate. Reaction R02413. No gene is listed for this step.
5. Shikimate => Shikimate 3-phosphate. ATP + Shikimate <=> ADP + Shikimate 3-phosphate (R02412, EC 2.7.1.71). Catalysed by shikimate kinase: BJP34_20330.
6. Shikimate 3-phosphate <=> 5-O-(1-Carboxyvinyl)-3-phosphoshikimate. Phosphoenolpyruvate + Shikimate 3-phosphate <=> Orthophosphate + 5-O-(1-Carboxyvinyl)-3-phosphoshikimate (R03460, EC 2.5.1.19). Catalysed by 3-phosphoshikimate 1-carboxyvinyltransferase: BJP34_12265.
7. 5-O-(1-Carboxyvinyl)-3-phosphoshikimate => Chorismate. 5-O-(1-Carboxyvinyl)-3-phosphoshikimate <=> Chorismate + Orthophosphate (R01714, EC 4.2.3.5). Catalysed by chorismate synthase: BJP34_32025.

Reaction sequence 3
1. Chorismate <=> Prephenate (R01715, EC 5.4.99.5). Catalysed by chorismate mutase: BJP34_02135.
2. Prephenate => Phenylpyruvate. Prephenate <=> Phenylpyruvate + H2O + CO2 (R01373, EC 4.2.1.51). Catalysed by prephenate dehydratase: BJP34_31190.
3. Phenylpyruvate <=> L-Phenylalanine. L-Phenylalanine + 2-Oxoglutarate <=> Phenylpyruvate + L-Glutamate (R00694, EC 2.6.1.1, 2.6.1.9). Catalysed by aspartate aminotransferase: BJP34_27585, BJP34_03735, BJP34_17950; histidinol-phosphate aminotransferase: BJP34_25555.

Further reactions
* 3-(4-Hydroxyphenyl)pyruvate <=> L-Tyrosine. L-Tyrosine + 2-Oxoglutarate <=> 3-(4-Hydroxyphenyl)pyruvate + L-Glutamate (R00734, EC 2.6.1.1, 2.6.1.9). Catalysed by aspartate aminotransferase: BJP34_27585, BJP34_03735, BJP34_17950; histidinol-phosphate aminotransferase: BJP34_25555.
* L-Arogenate => L-Tyrosine. L-Arogenate + NADP+ <=> L-Tyrosine + CO2 + NADPH + H+ (R00733, EC 1.3.1.78). Catalysed by arogenate dehydrogenase (NADP+): BJP34_16235.
* L-Arogenate => L-Phenylalanine. L-Arogenate <=> L-Phenylalanine + H2O + CO2 (R00691, EC 4.2.1.51). Catalysed by prephenate dehydratase: BJP34_31190.
* Indoleglycerol phosphate <=> Indole. Indoleglycerol phosphate <=> Indole + D-Glyceraldehyde 3-phosphate (R02340, EC 4.2.1.20). Catalysed by tryptophan synthase alpha chain: BJP34_09960; tryptophan synthase beta chain: BJP34_17690.
* Indole => L-Tryptophan. L-Serine + Indole <=> L-Tryptophan + H2O (R00674, EC 4.2.1.20). Catalysed by tryptophan synthase alpha chain: BJP34_09960; tryptophan synthase beta chain: BJP34_17690.
* 6-Deoxy-5-ketofructose 1-phosphate + L-Aspartate 4-semialdehyde => 2-Amino-3,7-dideoxy-D-threo-hept-6-ulosonic acid. L-Aspartate 4-semialdehyde + 6-Deoxy-5-ketofructose 1-phosphate <=> 2-Amino-3,7-dideoxy-D-threo-hept-6-ulosonic acid + Hydroxypyruvaldehyde phosphate (R08568, EC 2.2.1.10). Catalysed by fructose-bisphosphate aldolase / 2-amino-3,7-dideoxy-D-threo-hept-6-ulosonate synthase: BJP34_11730.

This pathway is Phenylalanine, tyrosine and tryptophan biosynthesis - Moorena producens.
KEGG pathway mpro00400
Class: Metabolism > Amino acid metabolism

Modules complete in this genome
* Tryptophan biosynthesis, chorismate => tryptophan (M00023)
